L-methionine biosynthesis via de novo pathway in Belliella pelovolcani

Class: Amino-acid biosynthesis. Proteins placed by automatic annotation (unreviewed entries).

Sub-pathway: L-homocysteine from O-succinyl-L-homoserine
Step 1 of 1. Genes: metZ (SAMN05421761_10352, A0A1N7L5A6)
  O-succinyl-L-homoserine + hydrogen sulfide = L-homocysteine + succinate [RHEA:27826]

Sub-pathway: L-homoserine from L-aspartate
Step 1 of 3: aspartate kinase (EC 2.7.2.4). Genes: SAMN05421761_10167 (A0A1N7JJC6), SAMN05421761_102192 (A0A1N7KM37)
  L-aspartate + ATP = 4-phospho-L-aspartate + ADP [RHEA:23776]
Step 1 of 3: aspartate kinase (EC 2.7.2.4); homoserine dehydrogenase (EC 1.1.1.3). Genes: SAMN05421761_11573 (A0A1N7PD00)
  L-aspartate + ATP = 4-phospho-L-aspartate + ADP [RHEA:23776]
  L-homoserine + NAD(+) = L-aspartate 4-semialdehyde + NADH + H(+) [RHEA:15757]
  L-homoserine + NADP(+) = L-aspartate 4-semialdehyde + NADPH + H(+) [RHEA:15761]
Step 2 of 3: aspartate-semialdehyde dehydrogenase (EC 1.2.1.11). Genes: asd (SAMN05421761_101299, A0A1N7JX25)
  L-aspartate 4-semialdehyde + phosphate + NADP(+) = 4-phospho-L-aspartate + NADPH + H(+) [RHEA:24284]
Step 3 of 3: homoserine dehydrogenase (EC 1.1.1.3). Genes: SAMN05421761_11415 (A0A1N7P569)
  L-homoserine + NADP(+) = L-aspartate 4-semialdehyde + NADPH + H(+) [RHEA:15761]

Sub-pathway: L-methionine from L-homocysteine (MetH route)
Step 1 of 1: methionine synthase (EC 2.1.1.13). Genes: SAMN05421761_11729 (A0A1N7PKE5)
  (6S)-5-methyl-5,6,7,8-tetrahydrofolate + L-homocysteine = (6S)-5,6,7,8-tetrahydrofolate + L-methionine [RHEA:11172]

Sub-pathway: O-acetyl-L-homoserine from L-homoserine
Step 1 of 1: homoserine O-acetyltransferase (EC 2.3.1.31). Genes: metXA (SAMN05421761_11416, A0A1N7P5B2)
  L-homoserine + acetyl-CoA = O-acetyl-L-homoserine + CoA [RHEA:13701]
